Organism: Marchantia polymorpha subsp. ruderalis. Proteins placed by automatic annotation (unreviewed entries).

Sub-pathway: trans-cinnamate from L-phenylalanine
Step 1 of 1: phenylalanine ammonia-lyase (EC 4.3.1.24); phenylalanine/tyrosine ammonia-lyase (EC 4.3.1.25). Genes: AXG93_2839s1120 (A0A176VEK9), AXG93_3833s1080 (A0A176VK18), AXG93_1881s1450 (A0A176W5D3), AXG93_2018s1170 (A0A176WCP5)
  L-phenylalanine = (E)-cinnamate + NH4(+) [RHEA:21384]

Not placed at a step:
Other members. Genes: AXG93_892s1000 (A0A176VFC4), AXG93_3833s1040 (A0A176VN62), AXG93_3309s1510 (A0A176W4K4), AXG93_632s1050 (A0A176WJX9)

Pathway: trans-cinnamate biosynthesis (phenylpropanoid metabolism) in Marchantia polymorpha subsp. ruderalis.
